Cationic antimicrobial peptide (CAMP) resistance - Mycolicibacterium aichiense
KEGG pathway maic01503
Organism: Mycolicibacterium aichiense (Prokaryotes > Bacteria > Actinomycetota > Mycolicibacterium)
Derived from the reference map by orthology, which does not show that the pathway is active here.
Class: Human Diseases > Drug resistance: antimicrobial

Cationic antimicrobial peptides (CAMPs) play an important role in host defense against microbial infection and are key components of the innate immune response. These are found among all classes of life ranging from prokaryotes to humans. In addition to the natural peptides, thousands of synthetic variants have been produced. CAMPs weaken the integrity of the bacterial inner and outer membranes and subsequently kill bacterial cells. On the other hand, bacteria have developed a number of mechanisms against CAMPs. These resistance mechanisms include decreased affinity to CAMPs by substitution of anionic cell surface constituents with cationic molecules; biosynthesis and crosslinking of cell envelope components; external trapping mechanisms that bind or neutralize the CAMPs by direct secretion of proteins, or the release of CAMPs binding molecules from the host cell surface; membrane efflux pumps; and production of peptidases.

Genes:
* MAIC_03260: N-acetylmuramoyl-L-alanine amidase [K01448; EC 3.5.1.28]
* MAIC_56530: N-acetylmuramoyl-L-alanine amidase [K01448; EC 3.5.1.28]
* htrA (MAIC_41580): serine protease HtrA [K04771; EC 3.4.21.107]
* ppiA (MAIC_56340): peptidyl-prolyl cis-trans isomerase [K03767; EC 5.2.1.8]
